One subsystem of Path2Models BMID000000141934, a genome-scale metabolic model of Candida tropicalis (strain ATCC MYA-3404 / T1): 6 reactions and 6 genes.
The model assigns no subsystems; reactions are grouped by the KEGG pathway of their KEGG reaction, so a group may be only a fragment of its pathway. Arrows are two-way because the pipeline did not curate directions.

- D-xylulose 5-phosphate(2-) <=> D-ribulose 5-phosphate(2-) in the intracellular. D-Ribulose-5-phosphate 3-epimerase (EC 5.1.3.1), encoded by CTRG_04945. KEGG R01529.
- H(+) + D-xylulose 5-phosphate(2-) + ADP <=> ATP + D-Xylulose in the intracellular. ATP:D-xylulose 5-phosphotransferase (EC 2.7.1.17), encoded by XKS1. KEGG R01639.
- H(+) + NADH(2-) + D-Xylulose <=> xylitol + NAD(+) in the intracellular. Xylitol:NAD+ 2-oxidoreductase (D-xylulose-forming) (EC 1.1.1.9), encoded by XYL2. KEGG R01896.
- H(+) + NADH(2-) + 3-deoxy-D-glycero-hexo-2,5-diulosonate <=> 2-dehydro-3-deoxy-D-gluconate + NAD(+) in the intracellular. 2-Dehydro-3-deoxy-D-gluconate:NAD+ 5-oxidoreductase (EC 1.1.1.125, 1.1.1.127), encoded by CTRG_05423. KEGG R01542.
- H(+) + diphosphate(3-) + UDP-D-glucose(2-) <=> H(+) + UTP (3-) + alpha-D-glucose 1-phosphate(2-) in the intracellular. UTP:alpha-D-glucose-1-phosphate uridylyltransferase (EC 2.7.7.9), encoded by UGP1. KEGG R00289.
- H2O + NADP(+) + 2,5-dioxopentanoate <=> 2 H(+) + 2-oxoglutarate + NADPH in the intracellular. 2,5-dioxopentanoate:NADP+ 5-oxidoreductase (EC 1.2.1.-, 1.2.1.26, 1.2.1.3), encoded by CTRG_01342. KEGG R00264.

Genes: CTRG_04945, XKS1, XYL2, UGP1, CTRG_05423, CTRG_01342

Subsystem: Pentose and glucuronate interconversions